Organism: Brevibacterium marinum. Proteins placed by automatic annotation (unreviewed entries).

Member: glycine hydroxymethyltransferase (EC 2.1.2.1). Genes: glyA (BKA07_000514, A0A846RP05), glyA (BKA07_003241, A0A846S222)
  (6R)-5,10-methylene-5,6,7,8-tetrahydrofolate + glycine + H2O = (6S)-5,6,7,8-tetrahydrofolate + L-serine [RHEA:15481]
Member: methylenetetrahydrofolate reductase (NADH) (EC 1.5.1.54); methylenetetrahydrofolate reductase [NAD(P)H] (EC 1.5.1.20). Genes: BKA07_000684 (A0A846RPI2)
  (6S)-5-methyl-5,6,7,8-tetrahydrofolate + NAD(+) = (6R)-5,10-methylene-5,6,7,8-tetrahydrofolate + NADH + H(+) [RHEA:19821]
Member: formate--tetrahydrofolate ligase (EC 6.3.4.3). Genes: fhs (BKA07_001545, A0A846RZA3)
  (6S)-5,6,7,8-tetrahydrofolate + formate + ATP = (6R)-10-formyltetrahydrofolate + ADP + phosphate [RHEA:20221]
Member: methylenetetrahydrofolate dehydrogenase (NADP(+)) (EC 1.5.1.5); methenyltetrahydrofolate cyclohydrolase (EC 3.5.4.9). Genes: folD (BKA07_000686, A0A846S0C4)
  (6R)-5,10-methylene-5,6,7,8-tetrahydrofolate + NADP(+) = (6R)-5,10-methenyltetrahydrofolate + NADPH [RHEA:22812]
  (6R)-5,10-methenyltetrahydrofolate + H2O = (6R)-10-formyltetrahydrofolate + H(+) [RHEA:23700]
Member: methenyltetrahydrofolate cyclohydrolase (EC 3.5.4.9); methylenetetrahydrofolate dehydrogenase (NADP(+)) (EC 1.5.1.5). Genes: folD (BKA07_003240, A0A846S3F6)
  (6R)-5,10-methenyltetrahydrofolate + H2O = (6R)-10-formyltetrahydrofolate + H(+) [RHEA:23700]
  (6R)-5,10-methylene-5,6,7,8-tetrahydrofolate + NADP(+) = (6R)-5,10-methenyltetrahydrofolate + NADPH [RHEA:22812]
Other members. Genes: BKA07_003094 (A0A846RW87)

Pathway: tetrahydrofolate interconversion (one-carbon metabolism) in Brevibacterium marinum.
